A KEGG organism pathway
Organism: Pelolinea submarina (Prokaryotes > Bacteria > Chloroflexota > Pelolinea)
The steps and any description are KEGG's general ones. This genome's genes are matched to them by orthology.

Reactions
Carbamoyl phosphate => Carbamate. ATP + Carbamate <=> ADP + Carbamoyl phosphate (R01395, EC 2.7.2.2). Catalysed by carbamate kinase: Pelsub_P2196.
Ammonia => L-Glutamine. ATP + L-Glutamate + Ammonia <=> ADP + Orthophosphate + L-Glutamine (R00253, EC 6.3.1.2). Catalysed by glutamine synthetase: Pelsub_P1448.
L-Glutamate <=> Ammonia. L-Glutamate + NAD+ + H2O <=> 2-Oxoglutarate + Ammonia + NADH + H+ (R00243, EC 1.4.1.2). Catalysed by glutamate dehydrogenase: Pelsub_P0254, Pelsub_P0735.
L-Glutamate <=> Ammonia. L-Glutamate + NADP+ + H2O <=> 2-Oxoglutarate + Ammonia + NADPH + H+ (R00248, EC 1.4.1.13). Catalysed by glutamate synthase (NADPH) large chain: Pelsub_P1877; glutamate synthase (NADPH) small chain: Pelsub_P2795.
L-Glutamine => L-Glutamate. 2 L-Glutamate + NADP+ <=> L-Glutamine + 2-Oxoglutarate + NADPH + H+ (R00114, EC 1.4.1.13). Catalysed by glutamate synthase (NADPH) large chain: Pelsub_P1877; glutamate synthase (NADPH) small chain: Pelsub_P2795.

Name of this pathway: Nitrogen metabolism - Pelolinea submarina
KEGG pathway psub00910
Class: Metabolism > Energy metabolism

The biological process of the nitrogen cycle is a complex interplay among different microorganisms catalyzing different reactions, where nitrogen is found in various oxidation states ranging from +5 in nitrate to -3 in ammonia. The core nitrogen cycle involves four reduction pathways and two oxidation pathways. Nitrogen fixation is the process of reducing atmospheric molecular nitrogen to ammonia, a biologically useful reduced form incorporated into amino acids and other vital compounds. The ability of fixing atmospheric nitrogen by the nitrogenase enzyme complex is present in restricted prokaryotes (diazotrophs). The other reduction pathways are assimilatory nitrate reduction and dissimilatory nitrate reduction both for conversion to ammonia, and denitrification. Denitrification is a respiration in which nitrate or nitrite is reduced as a terminal electron acceptor under low oxygen or anoxic conditions, producing gaseous nitrogen compounds (N2, NO and N2O) to the atmosphere. The two oxidation pathways are nitrification and anaerobic ammonium oxidation (anammox). Nitrification is the oxidation of ammonia (NH3) with oxygen into nitrite followed by the oxidation of nitrite into nitrate. The first step is performed by ammonia-oxidizing microorganisms (e.g., Nitrosomonas and Nitrosococcus) and the second step by nitrite-oxidizing microorganisms (e.g., Nitrobacter). Anammox is a biochemical process of oxidizing ammonium (NH4+) into dinitrogen gas (N2) using nitrite as an electron acceptor. It occurs in the anammoxosome, a membrane bound compartment inside the cytoplasm, of anammox bacteria (e.g., Planctomycetes).
